(R)-pantothenate biosynthesis in Aliarcobacter butzleri RM4018

Class: Cofactor biosynthesis. Proteins placed by automatic annotation (unreviewed entries).

Sub-pathway: (R)-pantoate from 3-methyl-2-oxobutanoate
Step 2 of 2: 2-dehydropantoate 2-reductase (EC 1.1.1.169). Genes: Abu_2142 (A8EWN3)
  (R)-pantoate + NADP(+) = 2-dehydropantoate + NADPH + H(+) [RHEA:16233]
